Organism: Eragrostis curvula
Source: MapMan bin assignment (PLAZA 5.0)

Genes assigned to this bin (4):
EJB05_17938, EJB05_17939, EJB05_20215, EJB05_52809

MapMan bin: Protein translocation > nucleus > nucleocytoplasmic transport > nuclear pore complex (NPC) > inner ring > scaffold nucleoporin (CPR5)
Identifier: 23.5.1.1.2.4
Parent bin: Protein translocation > nucleus > nucleocytoplasmic transport > nuclear pore complex (NPC) > inner ring
